Organism: Cardamine hirsuta
Source: MapMan bin assignment (PLAZA 5.0)

Genes assigned to this bin (1):
- CARHR039080

MapMan bin: Vesicle trafficking > exocytic trafficking > exocytosis regulation > Exocyst-associated SCD complex > component SCD1
Identifier: 22.5.2.1.1
Parent bin: Vesicle trafficking > exocytic trafficking > exocytosis regulation > Exocyst-associated SCD complex
